EMBL GEMs Clostridium grantii DSM 8605: Carbohydrates and related molecules
Organism: Clostridium grantii DSM 8605
3 reactions and 2 genes.
The model file names no subsystems; reactions are grouped by the subsystem or pathway that their identifiers have in BiGG, VMH, KEGG or MetaCyc, so a group may be only a fragment of its pathway.

1. Methyl cis aconitase (MCA)
   2-Methylcitrate ⇌ Methylisocitrate  (cytosol)

2. Maltodextrin glucosidase  dextrin (MLTG6)
   2 H2O + Dextrin → 2 D-Glucose  (cytosol)
   Genes: WP_073338290.1

3. B phosphoglucomutase (PGMT_B), EC 5.4.2.6
   Beta D glucose 6 phosphate ⇌ Beta D Glucose 1 phosphate  (cytosol)
   Genes: WP_073337624.1

Genes: WP_073338290.1, WP_073337624.1